MapMan bin: Cell cycle organisation > mitosis and meiosis > metaphase to anaphase transition > Anaphase-Promoting Complex/Cyclosome (APC/C)-dependent ubiquitination > APC/C E3 ubiquitin protein ligase complex > arc lamp subcomplex > component APC6
Species: Magnolia biondii
Database: MapMan bin assignment (PLAZA 5.0)
Identifier: 13.3.3.1.1.2.2
Parent bin: Cell cycle organisation > mitosis and meiosis > metaphase to anaphase transition > Anaphase-Promoting Complex/Cyclosome (APC/C)-dependent ubiquitination > APC/C E3 ubiquitin protein ligase complex > arc lamp subcomplex

Genes assigned to this bin (1):
- MBI06_g15765_MAGBIO
